Organism: Homo sapiens
Category: Metabolic

Description
Generally KP is a major degradative pathway that occurs in the liver, which synthesizes NAD+ from tryptophan (TRP). TRP acts as a precursor, in the central nervous system to several metabolic pathways, such as synthesis of kynurenine (KYN), serotonin, melatonin (Ruddick et al., 2006). The rate-limiting step in KP is the indole ring opening which is catalysed either by indoleamine-2,3-dioxygenases (IDO-1) or tryptophan 2,3-dioxygenase (TDO). The expression of IDO-1 and TDO is observed in different tissues and they are exposed to different stimuli, proposing that they have distinct functions in health and disease. The enzymes of KP are produced in many cell types and tissues which were significantly seen with the abundance of subsequent metabolites such as NAD+ and its reduced forms NADH (reduced nicotinamide adenine dinucleotide (phosphate)), pellagra-preventing factor, niacin or vitamin B3, PA (picolinic acid), NMDA (N-methyl-D-aspartate) receptor agonist QUIN (quinolinic acid) and antagonist KYNA (kynurenic acid), 3-HK (3-hydroxykynurenine) and 3-HAA (3-hydroxyanthranilic acid) (Badawy., 2017). TRP is converted to N′-formylkynurenine (NFK) either by TDO in liver or by IDO-1 extrahepatically. KYN is synthesized from NFK by the enzyme NFK formamidase (FAM). In the pathway, catalytic activity showing hydroxylation of KYN to 3-HK by KYN hydroxylase (KMO) followed by 3-HK hydrolysis to 3-HAA by kynureninase is noted. Kynureninase can also hydrolyze KYN to anthranilic acid (AA) while kynurenine aminotransferases (I, II, III) (KATs) desaminate KYN to KYNA (Sas et al., 2018). In the main catabolic pathway, along with 3-HAA, 2-amino-3-carboxymuconoate semialdehyde is produced. This semialdehyde latter process to form QUIN or decarboxylated to PA. QUIN is further metabolised by quinolinic acid phosphoribosyl transferase (QPRT) to niacin and consequently to NAD+ (Sas et al., 2018)

Reactions among these elements
1. 2 Hydrogen peroxide => Oxygen + 2 Water; catalyst: Catalase (CAT)
2. L-Tryptophan + Tetrahydrobiopterin + Oxygen => 5-Hydroxy-L-tryptophan + 4a-Hydroxytetrahydrobiopterin; catalyst: Tryptophan 5-hydroxylase 1 (TPH1)
3. 5-Hydroxy-L-tryptophan => Serotonin + Carbon dioxide; catalyst: Aromatic-L-amino-acid decarboxylase (DDC)
4. Serotonin + NADPH + Oxygen => 5-Hydroxyindoleacetaldehyde + NADP + Water; catalyst: Kynurenine 3-monooxygenase (KMO)
5. 5-Hydroxyindoleacetaldehyde + Oxygen + Water => 5-Hydroxyindoleacetic acid + Hydrogen peroxide; catalyst: Aldehyde oxidase (AOX1)
6. 5-Hydroxyindoleacetic acid + S-Adenosylmethionine => 5-Methoxyindoleacetate + S-Adenosylhomocysteine; catalyst: Acetylserotonin O-methyltransferase (ASMT)
7. 5-Hydroxyindoleacetaldehyde + NAD + Water => 5-Hydroxyindoleacetic acid + NADH; catalyst: Aldehyde dehydrogenase, mitochondrial (ALDH2)
8. Serotonin + Oxygen => Formyl-5-hydroxykynurenamine; catalyst: Indoleamine 2,3-dioxygenase 1 (IDO1)
9. Serotonin + Acetyl-CoA => N-Acetylserotonin + Coenzyme A; catalyst: Serotonin N-acetyltransferase (AANAT)
10. N-Acetylserotonin + S-Adenosylmethionine => Melatonin + S-Adenosylhomocysteine; catalyst: Acetylserotonin O-methyltransferase (ASMT)
11. Melatonin + Oxygen => Acetyl-N-formyl-5-methoxykynurenamine; catalyst: Indoleamine 2,3-dioxygenase 1 (IDO1)
12. Melatonin + Oxygen + Reduced flavoprotein => 6-Hydroxymelatonin + Water + Oxidized flavoprotein; catalyst: Cytochrome P450 1A1 (CYP1A1)
13. Serotonin + S-Adenosylmethionine => N-Methylserotonin + S-Adenosylhomocysteine; catalyst: Indolethylamine N-methyltransferase (INMT)
14. 5-Hydroxy-L-tryptophan + Oxygen => 5-Hydroxy-N-formylkynurenine; catalyst: Indoleamine 2,3-dioxygenase 1 (IDO1)
15. 5-Hydroxy-N-formylkynurenine + Water => 5-Hydroxykynurenine + Formic acid; catalyst: Kynurenine formamidase (AFMID)
16. 5-Hydroxykynurenine => 5-Hydroxykynurenamine + Carbon dioxide; catalyst: Aromatic-L-amino-acid decarboxylase (DDC)
17. 5-Hydroxykynurenamine + NADPH + Oxygen => 4,6-Dihydroxyquinoline + NADP + Water; catalyst: Kynurenine 3-monooxygenase (KMO)
18. Adenosine triphosphate + L-Tryptophan + tRNA(Trp) => Adenosine monophosphate + Pyrophosphate + L-Tryptophyl-tRNA(Trp); catalyst: Tryptophan--tRNA ligase, cytoplasmic (WARS1), Tryptophan--tRNA ligase, mitochondrial (WARS2)
19. L-Tryptophan => Tryptamine + Carbon dioxide; catalyst: Aromatic-L-amino-acid decarboxylase (DDC)
20. Tryptamine + NADPH + Oxygen => Indoleacetaldehyde + NADP + Water; catalyst: Kynurenine 3-monooxygenase (KMO)
21. Indoleacetaldehyde + NAD + Water => Indoleacetic acid + NADH; catalyst: Aldehyde dehydrogenase, mitochondrial (ALDH2)
22. Tryptamine + S-Adenosylmethionine => N-Methyltryptamine + S-Adenosylhomocysteine; catalyst: Indolethylamine N-methyltransferase (INMT)
23. L-Tryptophan => L-Kynurenine; catalyst: Tryptophan 2,3-dioxygenase (TDO2), Indoleamine 2,3-dioxygenase 1 (IDO1)
24. L-Kynurenine + Water => 2-Aminobenzoic acid + L-Alanine; catalyst: Kynureninase (KYNU)
25. L-Kynurenine + Oxoglutaric acid => 4-(2-Aminophenyl)-2,4-dioxobutanoic acid + L-Glutamic acid; catalyst: Kynurenine/alpha-aminoadipate aminotransferase, mitochondrial (AADAT)
26. L-Kynurenine + NADPH + Oxygen => L-3-Hydroxykynurenine + NADP + Water; catalyst: Kynurenine 3-monooxygenase (KMO)
27. L-3-Hydroxykynurenine + Water => 3-Hydroxyanthranilic acid + L-Alanine; catalyst: Kynureninase (KYNU)
28. 3-Hydroxyanthranilic acid + Oxygen => 2-Amino-3-carboxymuconic acid semialdehyde; catalyst: 3,4-Dihydroxyphenylacetaldehyde (HAAO), 3-hydroxyanthranilate 3,4-dioxygenase
29. 2-Amino-3-carboxymuconic acid semialdehyde => 2-Aminomuconic acid semialdehyde + Carbon dioxide; catalyst: 2-amino-3-carboxymuconate-6-semialdehyde decarboxylase (ACMSD)
30. 2-Amino-3-carboxymuconic acid semialdehyde => Water + Quinolinic acid
31. 2 3-Hydroxyanthranilic acid + Oxygen => Cinnavalininate + 2 Water; catalyst: Catalase (CAT)
32. L-3-Hydroxykynurenine + Oxoglutaric acid => 4-(2-Amino-3-hydroxyphenyl)-2,4-dioxobutanoic acid + L-Glutamic acid; catalyst: Kynurenine/alpha-aminoadipate aminotransferase, mitochondrial (AADAT)
33. L-Tryptophan + Oxygen => N'-Formylkynurenine; catalyst: Tryptophan 2,3-dioxygenase (TDO2), Indoleamine 2,3-dioxygenase 1 (IDO1)
34. N'-Formylkynurenine + Water => Formylanthranilic acid + L-Alanine; catalyst: Kynureninase (KYNU)
35. Formylanthranilic acid + Water => 2-Aminobenzoic acid + Formic acid; catalyst: Kynurenine formamidase (AFMID)
36. N'-Formylkynurenine + Water => L-Kynurenine + Formic acid; catalyst: Kynurenine formamidase (AFMID)

Proteins
Tryptophan 2,3-dioxygenase (TDO2, P48775); Kynureninase (KYNU, Q16719); Kynurenine formamidase (AFMID, Q63HM1); Kynurenine/alpha-aminoadipate aminotransferase, mitochondrial (AADAT, Q8N5Z0); Kynurenine 3-monooxygenase (KMO, O15229); Catalase (CAT, P04040); 3-hydroxyanthranilate 3,4-dioxygenase (HAAO, P46952); 2-amino-3-carboxymuconate-6-semialdehyde decarboxylase (ACMSD, Q8TDX5); Tryptophan 5-hydroxylase 1 (TPH1, P17752); Aromatic-L-amino-acid decarboxylase (DDC, P20711); Aldehyde dehydrogenase, mitochondrial (ALDH2, P05091); Acetylserotonin O-methyltransferase (ASMT, P46597); Indoleamine 2,3-dioxygenase 1 (IDO1, P14902); Serotonin N-acetyltransferase (AANAT, Q16613); Cytochrome P450 1A1 (CYP1A1, P04798); Indolethylamine N-methyltransferase (INMT, O95050); Aldehyde oxidase (AOX1, Q06278); Tryptophan--tRNA ligase, cytoplasmic (WARS1, P23381); Tryptophan--tRNA ligase, mitochondrial (WARS2, Q9UGM6)

Compounds and other labels in the diagram
2-Amino-3-carboxymuconic acid semialdehyde; 2-Aminobenzoic acid; 2-Aminomuconic acid semialdehyde; 2Fe-2S; 3-Hydroxyanthranilic acid; 4,6-Dihydroxyquinoline; 4-(2-Amino-3-hydroxyphenyl)-2,4-dioxobutanoic acid; 4-(2-Aminophenyl)-2,4-dioxobutanoic acid; 4a-Hydroxytetrahydrobiopterin; 5-Hydroxy-L-tryptophan; 5-Hydroxy-N-formylkynurenine; 5-Hydroxyindoleacetaldehyde; 5-Hydroxyindoleacetic acid; 5-Hydroxykynurenamine; 5-Hydroxykynurenine; 5-Methoxyindoleacetate; 6-Hydroxymelatonin; Acetyl-CoA; Acetyl-N-formyl-5-methoxykynurenamine; Adenosine monophosphate; Adenosine triphosphate; Carbon dioxide; Cinnavalininate; Coenzyme A; FAD; Formic acid; Formyl-5-hydroxykynurenamine; Formylanthranilic acid; Hydrogen peroxide; Indoleacetaldehyde; Indoleacetic acid; Kynurenic acid; L-3-Hydroxykynurenine; L-Alanine; L-Glutamic acid; L-Kynurenine; L-Tryptophan; L-Tryptophyl-tRNA(Trp); Melatonin; Molybdopterin; N'-Formylkynurenine; N-Acetylserotonin; N-Methylserotonin; N-Methyltryptamine; NAD; NADH; NADP; NADPH; Oxidized flavoprotein; Oxoglutaric acid; Oxygen; Pyridoxal 5'-phosphate; Pyrophosphate; Quinolinic acid; Reduced flavoprotein; S-Adenosylhomocysteine; S-Adenosylmethionine; Serotonin; Tetrahydrobiopterin; tRNA(Trp); Tryptamine; Water; Xanthurenic acid

Pathway: tryptophan metabolism (PW122290)